L-homocysteine biosynthesis in Roseomonas mucosa

Class: Amino-acid biosynthesis. Proteins placed by automatic annotation (unreviewed entries).

Sub-pathway: L-homocysteine from S-adenosyl-L-homocysteine
Step 1 of 1: adenosylhomocysteinase (EC 3.13.2.1). Genes: ahcY (APZ41_011380, A0A1S8D449)
  S-adenosyl-L-homocysteine + H2O = L-homocysteine + adenosine [RHEA:21708]
